One subsystem of Path2Models BMID000000141663, a genome-scale metabolic model of Cronobacter turicensis (strain DSM 18703 / LMG 23827 / z3032): 5 reactions and 2 genes.
The model assigns no subsystems; reactions are grouped by the KEGG pathway of their KEGG reaction, so a group may be only a fragment of its pathway. Arrows are two-way because the pipeline did not curate directions.

1. Plasmanylcholine 2-acylhydrolase, EC 3.1.1.4
   1-alkyl-sn-glycero-3-phosphocholine + fatty acid anion <-> 2-acyl-1-alkyl-sn-glycero-3-phosphocholine + H2O  (intracellular)
   Genes: CTU_02520

2. Acyl-CoA:1-alkyl-sn-glycero-3-phosphocholine O-acyltransferase, EC 2.3.1.23, 2.3.1.63
   1-alkyl-sn-glycero-3-phosphocholine + acyl-CoA <-> CoA + 2-acyl-1-alkyl-sn-glycero-3-phosphocholine  (intracellular)
   Genes: CTU_02520

3. Plasmenylethanolamine 2-acylhydrolase, EC 3.1.1.4
   1-(alk-1-enyl)-sn-glycero-3-phosphoethanolamine + fatty acid anion <-> 1-(alk-1-enyl)-2-acyl-sn-glycero-3-phosphoethanolamine + H2O  (intracellular)
   Genes: CTU_02520

4. R07385, EC 3.1.4.4
   H(+) + 1-(alk-1-enyl)-2-acyl-sn-glycero-3-phosphoethanolamine + H2O <-> ethanolamine + 2-Acyl-1-(1-alkenyl)-sn-glycero-3-phosphate  (intracellular)
   Genes: CTU_19640

5. Acyl-CoA:1-alkenylglycerophosphoethanolamine O-acyltransferase, EC 2.3.1.121
   CoA + 1-(alk-1-enyl)-2-acyl-sn-glycero-3-phosphoethanolamine <-> acyl-CoA + 1-(alk-1-enyl)-sn-glycero-3-phosphoethanolamine  (intracellular)
   Genes: CTU_02520

Genes: CTU_02520, CTU_19640

Subsystem: Ether lipid metabolism